LPS lipid A biosynthesis in Legionella geestiana

Class: Bacterial outer membrane biogenesis. Proteins placed by automatic annotation (unreviewed entries).

Member: UDP-N-acetylglucosamine diphosphorylase (EC 2.7.7.23); glucosamine-1-phosphate N-acetyltransferase (EC 2.3.1.157). Genes: glmU_2 (Lgee_1923, A0A0W0TNT9)
  N-acetyl-alpha-D-glucosamine 1-phosphate + UTP + H(+) = UDP-N-acetyl-alpha-D-glucosamine + diphosphate [RHEA:13509]
  alpha-D-glucosamine 1-phosphate + acetyl-CoA = N-acetyl-alpha-D-glucosamine 1-phosphate + CoA + H(+) [RHEA:13725]
Member: UDP-3-O-(3-hydroxymyristoyl)glucosamine N-acyltransferase (EC 2.3.1.191). Genes: lpxD (Lgee_1918, A0A0W0TNX0)
  a UDP-3-O-[(3R)-3-hydroxyacyl]-alpha-D-glucosamine + a (3R)-hydroxyacyl-[ACP] = a UDP-2-N,3-O-bis[(3R)-3-hydroxyacyl]-alpha-D-glucosamine + holo-[ACP] + H(+) [RHEA:53836]
Member: lipid-A-disaccharide synthase (EC 2.4.1.182). Genes: lpxB (Lgee_0978, A0A0W0TYM2)
  a lipid X + a UDP-2-N,3-O-bis[(3R)-3-hydroxyacyl]-alpha-D-glucosamine = a lipid A disaccharide + UDP + H(+) [RHEA:67828]
